Enzyme: Epm2a
Organism: Mus musculus (translated from human by orthology)
Modification: dephosphorylation
Protein name: Laforin

Substrates and sites (the sources may list a subunit or partner of the modifying enzyme):
1. Gsk3b: Ser9 [SIGNOR; PMID 16959610]